Carbohydrate-active enzymes of one genome, by CAZy family (locus or protein name [GenBank protein]).
Glycoside Hydrolases (GH) in 6 proteins; GlycosylTransferases (GT) in 14 proteins; Carbohydrate-Binding Modules (CBM) in 1 proteins

GH13 (1): V7O66_03930 [WYM90931.1]
GH15 (1): V7O66_01310 [WYM90447.1]
GH57 (2): V7O66_01320 [WYM90449.1]; V7O66_01325 [WYM90450.1]
GH133 (1): V7O66_01305 [WYM90446.1]
GH191 (1): V7O66_00350 [WYM90268.1]
GT2 (5): V7O66_08265 [WYM89122.1]; V7O66_01485 [WYM90481.1]; V7O66_08240 [WYM89117.1]; V7O66_11770 (AglJ) [WYM89783.1]; V7O66_01535 [WYM90491.1]
GT3 (1): V7O66_01345 [WYM90454.1]
GT4 (5): V7O66_08255 [WYM89120.1]; V7O66_01545 [WYM90493.1]; V7O66_08245 [WYM89118.1]; V7O66_01565 [WYM90496.1]; V7O66_01335 [WYM90452.1]
GT35 (1): V7O66_05355 (GlgP) [WYM91193.1]
GT66 (1): V7O66_08270 [WYM89123.1]
GTnc (1): V7O66_08235 [WYM89116.1]
CBM50 (1): V7O66_04755 [WYM91084.1]

The entry described above is Methanolobus sp. ZRKC3.